One subsystem of EMBL GEMs Sphingomonas taxi ATCC 55669, a genome-scale metabolic model of Sphingomonas taxi ATCC 55669: 6 reactions and 8 genes.
The model file names no subsystems; reactions are grouped by the subsystem or pathway that their identifiers have in BiGG, VMH, KEGG or MetaCyc, so a group may be only a fragment of its pathway.

reaction | equation | compartment | EC | gene rule | PMID
Alanine racemase | L-Alanine <-> D-Alanine | cytosol | 5.1.1.1 | WP_038662687.1 | -
L-alanine transaminase | 2-Oxoglutarate + L-Alanine <-> L-Glutamate + Pyruvate | cytosol | 2.6.1.2 | WP_038664733.1 | -
Aspartate transaminase | 2-Oxoglutarate + L-Aspartate <-> L-Glutamate + Oxaloacetate | cytosol | 2.6.1.1 | WP_038661659.1 | -
L-asparaginase | L-Asparagine + H2O -> L-Aspartate + Ammonium | cytosol | 3.5.1.38 | WP_038662640.1 or WP_038665086.1 | -
Asparagine synthase (glutamine-hydrolysing) | L-Aspartate + ATP + L-Glutamine + H2O -> AMP + L-Asparagine + L-Glutamate + H+ + Diphosphate | cytosol | 6.3.5.4 | WP_038659692.1 or WP_041394035.1 | -
L-aspartate oxidase | L-Aspartate + H2O + O2 -> Hydrogen peroxide + Ammonium + Oxaloacetate | cytosol | 1.4.3.2 | WP_038664202.1 | -

Subsystem: Alanine and Aspartate Metabolism